Pathway: Cobalamin transport and metabolism - Dermacoccus sp. PAMC28757
KEGG pathway derm04980
Organism: Dermacoccus sp. PAMC28757 (Prokaryotes > Bacteria > Actinomycetota > Dermacoccus)
The steps and any description are KEGG's general ones. This genome's genes are matched to them by orthology.
Class: Organismal Systems > Digestive system

## Interactions and regulation (reference wiring, genes placed by orthology)
  Key: -> activation, -| inhibition, => induced expression, =| repressed expression, --- binding, -+- dissociation, ..> indirect effect, -/- lost interaction, ... state change.
  H7F30_13370 [MMAB] -> Cob(II)alamin (binding/association)
  Cobamide coenzyme --- meaB

## Genes
  H7F30_13370: cob(I)yrinic acid a,c-diamide adenosyltransferase [K00798; EC 2.5.1.17]
  meaB (H7F30_13305): methylmalonyl Co-A mutase-associated GTPase MeaB [K07588; EC 3.6.5.-]
  metH (H7F30_10780): methionine synthase [K00548; EC 2.1.1.13]
